Organism: Paraglaciecola psychrophila 170. Proteins placed by automatic annotation (unreviewed entries).

Sub-pathway: UDP-N-acetyl-alpha-D-glucosamine from N-acetyl-alpha-D-glucosamine 1-phosphate
Step 1 of 1: UDP-N-acetylglucosamine diphosphorylase (EC 2.7.7.23); glucosamine-1-phosphate N-acetyltransferase (EC 2.3.1.157). Genes: glmU (C427_0583, K6ZSM7)
  N-acetyl-alpha-D-glucosamine 1-phosphate + UTP + H(+) = UDP-N-acetyl-alpha-D-glucosamine + diphosphate [RHEA:13509]
  alpha-D-glucosamine 1-phosphate + acetyl-CoA = N-acetyl-alpha-D-glucosamine 1-phosphate + CoA + H(+) [RHEA:13725]

Pathway: UDP-N-acetyl-alpha-D-glucosamine biosynthesis (nucleotide-sugar biosynthesis) in Paraglaciecola psychrophila 170.
